# Protein biosynthesis > ribosome biogenesis > small ribosomal subunit (SSU) > SSU processome > pre-40S ribosomal subunit nuclear assembly > assembly factor (Sof1)

Organism: Vanilla planifolia
Source: MapMan bin assignment (PLAZA 5.0)

Genes assigned to this bin (1):
- HPP92_000278

Identifier: 17.1.3.2.1.7
Parent bin: Protein biosynthesis > ribosome biogenesis > small ribosomal subunit (SSU) > SSU processome > pre-40S ribosomal subunit nuclear assembly
